NAD biosynthesis in Zymomonas mobilis sub mobilis NCIMB 11163

Genome GCF_000024245.1 (Alphaproteobacteria); 6 of 9 orthologous groups present.

- NadB, Aspartate oxidase (COG0029; EC 1.4.3.16): ZA10_RS05450 (WP_011240107.1, 530 aa)
  L-aspartate + O2 = iminosuccinate + H2O2
- NadA, Quinolinate synthase (COG0379; EC 2.5.1.72): ZA10_RS06520 (WP_011241599.1, 332 aa)
  iminosuccinate + dihydroxyacetone phosphate = quinolinate + phosphate + 2 H2O + H(+)
- NadC, Nicotinate-nucleotide pyrophosphorylase (COG0157; EC 2.4.2.19): ZA10_RS06525 (WP_012817623.1, 327 aa), ZA10_RS07210 (WP_015740198.1, 289 aa)
  nicotinate beta-D-ribonucleotide + CO2 + diphosphate = quinolinate + 5-phospho-alpha-D-ribose 1-diphosphate + 2 H(+)
- NadD, Nicotinate mononucleotide adenylyltransferase (COG1057; EC 2.7.7.18): ZA10_RS08000 (WP_011241411.1, 211 aa)
  nicotinate beta-D-ribonucleotide + ATP + H(+) = deamido-NAD(+) + diphosphate
- NadE, NAD+ synthase (COG0171; EC 6.3.1.5): ZA10_RS02055 (WP_012817089.1, 558 aa)
  deamido-NAD(+) + NH4(+) + ATP = AMP + diphosphate + NAD(+) + H(+)
- PncC, Nicotinamide mononucleotide deamidase (COG1546; EC 3.5.1.42): ZA10_RS01010 (WP_224453008.1, 182 aa)
  beta-nicotinamide D-ribonucleotide + H2O = nicotinate beta-D-ribonucleotide + NH4(+)
Not found in this genome: PncB (COG1488), NadR (COG1056), NadR3 (COG3172)
